Glyoxylate and dicarboxylate metabolism - Labrus mixtus (cuckoo wrasse)
KEGG pathway lmix00630
Organism: Labrus mixtus (cuckoo wrasse) (Eukaryotes > Animals > Fishes > other Teleostei)
The steps and any description are KEGG's general ones. This genome's genes are matched to them by orthology.
Class: Metabolism > Carbohydrate metabolism

## Propanoyl-CoA metabolism, propanoyl-CoA => succinyl-CoA (module M00741, complete in this genome)
(1) Propanoyl-CoA => (S)-Methylmalonyl-CoA. ATP + Propanoyl-CoA + HCO3- <=> ADP + Orthophosphate + (S)-Methylmalonyl-CoA (R01859, EC 6.4.1.3). Catalysed by propionyl-CoA carboxylase alpha subunit: pcca (132975783); propionyl-CoA carboxylase beta subunit: pccb (132993151).
(2) (S)-Methylmalonyl-CoA => (R)-Methylmalonyl-CoA. (R)-Methylmalonyl-CoA <=> (S)-Methylmalonyl-CoA (R02765, EC 5.1.99.1). Catalysed by methylmalonyl-CoA/ethylmalonyl-CoA epimerase: mcee (132973388).
(3) (R)-Methylmalonyl-CoA <=> Succinyl-CoA (R00833, EC 5.4.99.2). Catalysed by methylmalonyl-CoA mutase: mmut (132985218).

## Photorespiration (module M00532, partly present)
(1) D-Ribulose 1,5-bisphosphate => 2-Phosphoglycolate + 3-Phospho-D-glycerate. Reaction R03140. No gene is listed for this step.
(2) 2-Phosphoglycolate => Glycolate. 2-Phosphoglycolate + H2O <=> Glycolate + Orthophosphate (R01334, EC 3.1.3.18). Catalysed by phosphoglycolate phosphatase: pgp (132955021).
(3) Glycolate + Oxygen <=> Glyoxylate + Hydrogen peroxide (R00475, EC 1.1.3.15). Catalysed by (S)-2-hydroxy-acid oxidase: hao1 (132954589), hao2 (132986868).
(4) Hydrogen peroxide => Oxygen. 2 Hydrogen peroxide <=> Oxygen + 2 H2O (R00009, EC 1.11.1.6). Catalysed by catalase: cat (132972811).
(5) From the product of step 3: Glyoxylate + L-Glutamate => 2-Oxoglutarate + Glycine. Glycine + 2-Oxoglutarate <=> Glyoxylate + L-Glutamate (R00372, EC 2.6.1.44). Catalysed by alanine-glyoxylate transaminase / (R)-3-amino-2-methylpropionate-pyruvate transaminase: 132992106, 132992107; alanine-glyoxylate transaminase / serine-glyoxylate transaminase / serine-pyruvate transaminase: agxta (132957569), agxtb (132979156).
  Alternative to step 5: Glyoxylate => Glycine. L-Alanine + Glyoxylate <=> Pyruvate + Glycine (R00369, EC 2.6.1.44). Catalysed by alanine-glyoxylate transaminase / (R)-3-amino-2-methylpropionate-pyruvate transaminase: 132992106, 132992107; alanine-glyoxylate transaminase / serine-glyoxylate transaminase / serine-pyruvate transaminase: agxta, agxtb.
(6) Glycine => L-Serine. 5,10-Methylenetetrahydrofolate + Glycine + H2O <=> Tetrahydrofolate + L-Serine (R00945, EC 2.1.2.1). Catalysed by glycine hydroxymethyltransferase: shmt2 (132978160), 132989266, shmt1 (132995373).
(7) L-Serine + Glyoxylate <=> Hydroxypyruvate + Glycine (R00588, EC 2.6.1.45). Catalysed by alanine-glyoxylate transaminase / serine-glyoxylate transaminase / serine-pyruvate transaminase: agxta, agxtb.
(8) Hydroxypyruvate => D-Glycerate. D-Glycerate + NAD+ <=> Hydroxypyruvate + NADH + H+ (R01388, EC 1.1.1.81). Catalysed by glyoxylate/hydroxypyruvate reductase: grhpra (132982024), grhprb (132995345). Alternatively: D-Glycerate + NADP+ <=> Hydroxypyruvate + NADPH + H+ (R01392, EC 1.1.1.79, 1.1.1.81). Catalysed by glyoxylate/hydroxypyruvate reductase: grhpra, grhprb.
(9) D-Glycerate => 3-Phospho-D-glycerate. Reaction R01514. No gene is listed for this step.
(10) From the product of step 7: Glycine => Ammonia. Glycine + Tetrahydrofolate + NAD+ <=> 5,10-Methylenetetrahydrofolate + Ammonia + CO2 + NADH + H+ (R01221, EC 1.4.1.27). Catalysed by glycine cleavage system P protein (glycine dehydrogenase): gldc (132974416); dihydrolipoyl dehydrogenase: dldh (132973550); glycine cleavage system T protein (aminomethyltransferase): amt (132990150); glycine cleavage system H protein: 132972466, gcshb (132974431).

## Glyoxylate cycle (module M00012, partly present)
(1) Acetyl-CoA + Oxaloacetate <=> Citrate. Citrate + CoA <=> Acetyl-CoA + H2O + Oxaloacetate (R00351, EC 2.3.3.1). Catalysed by citrate synthase: cs (132989944).
(2) Citrate <=> cis-Aconitate. Citrate <=> cis-Aconitate + H2O (R01325, EC 4.2.1.3). Catalysed by aconitate hydratase: aco2 (132955894), aco1 (132958157).
(3) cis-Aconitate <=> Isocitrate. Isocitrate <=> cis-Aconitate + H2O (R01900, EC 4.2.1.3). Catalysed by aconitate hydratase: aco2, aco1.
(4) Isocitrate => Glyoxylate. Reaction R00479. No gene is listed for this step.
(5) Acetyl-CoA + Glyoxylate => (S)-Malate. Reaction R00472 or R00473 then R10612. No gene is listed for this step.
(6) (S)-Malate <=> Oxaloacetate. (S)-Malate + NAD+ <=> Oxaloacetate + NADH + H+ (R00342, EC 1.1.1.37). Catalysed by malate dehydrogenase: mdh1ab (132975603), 132982363; malate dehydrogenase: mdh2 (132984295).

## Further reactions
  Acetyl-CoA => Acetoacetyl-CoA. 2 Acetyl-CoA <=> CoA + Acetoacetyl-CoA (R00238, EC 2.3.1.9). Catalysed by acetyl-CoA C-acetyltransferase: acat2 (132984910), acat1 (132988521).
  (2S)-Ethylmalonyl-CoA <=> (2R)-Ethylmalonyl-CoA (R09979, EC 5.1.99.1). Catalysed by methylmalonyl-CoA/ethylmalonyl-CoA epimerase: mcee.
  Glycolate <=> Glyoxylate. Glycolate + NADP+ <=> Glyoxylate + NADPH + H+ (R00465, EC 1.1.1.79). Catalysed by glyoxylate/hydroxypyruvate reductase: grhpra, grhprb.
  L-Glutamate => L-Glutamine. ATP + L-Glutamate + Ammonia <=> ADP + Orthophosphate + L-Glutamine (R00253, EC 6.3.1.2). Catalysed by glutamine synthetase: 132958186, 132958193, glula (132979160), 132992098.
  Hydroxypyruvate <=> 2-Hydroxy-3-oxopropanoate (R01394, EC 5.3.1.22). Catalysed by hydroxypyruvate isomerase: hyi (132958547).
  D-Glycerate => 2-Phospho-D-glycerate. D-Glycerate + ATP <=> 2-Phospho-D-glycerate + ADP (R08572, EC 2.7.1.165). Catalysed by glycerate 2-kinase: glyctk (132978056).
  Acetate => Acetyl-CoA. ATP + Acetate + CoA <=> AMP + Diphosphate + Acetyl-CoA (R00235, EC 6.2.1.1). Catalysed by acetyl-CoA synthetase: acss1 (132975725), acss2l (132979412), 132985020, 132990183.
  4-Hydroxy-2-oxoglutarate <=> Pyruvate + Glyoxylate (R00470, EC 4.1.3.16). Catalysed by 4-hydroxy-2-oxoglutarate aldolase: hoga1 (132983125).
  N-Formylderivatives => Formate. L-Formylkynurenine + H2O <=> Formate + L-Kynurenine (R01959, EC 3.5.1.9). Catalysed by arylformamidase: afmid (132983996).

## Modules complete in this genome
  Propanoyl-CoA metabolism, propanoyl-CoA => succinyl-CoA (M00741)
  Glycine cleavage system (M00621)
